Organism: Rubricella aquisinus. Proteins placed by automatic annotation (unreviewed entries).

Sub-pathway: L-tryptophan from chorismate
Step 1 of 5: anthranilate synthase (EC 4.1.3.27). Genes: trpE (FHS89_000741, A0A840WYI4)
  chorismate + L-glutamine = anthranilate + pyruvate + L-glutamate + H(+) [RHEA:21732]
Step 2 of 5: anthranilate phosphoribosyltransferase (EC 2.4.2.18). Genes: trpD (FHS89_000738, A0A840WM50)
  N-(5-phospho-beta-D-ribosyl)anthranilate + diphosphate = 5-phospho-alpha-D-ribose 1-diphosphate + anthranilate [RHEA:11768]
Step 3 of 5: phosphoribosylanthranilate isomerase (EC 5.3.1.24). Genes: trpF (FHS89_002753, A0A840WRP6)
  N-(5-phospho-beta-D-ribosyl)anthranilate = 1-(2-carboxyphenylamino)-1-deoxy-D-ribulose 5-phosphate [RHEA:21540]
Step 4 of 5: indole-3-glycerol-phosphate synthase (EC 4.1.1.48). Genes: trpC (FHS89_000737, A0A840WJN2)
  1-(2-carboxyphenylamino)-1-deoxy-D-ribulose 5-phosphate + H(+) = (1S,2R)-1-C-(indol-3-yl)glycerol 3-phosphate + CO2 + H2O [RHEA:23476]
Step 5 of 5: tryptophan synthase (EC 4.2.1.20). Genes: trpA (FHS89_000286, A0A840WGM5), trpB (FHS89_000283, A0A840WX75)
  (1S,2R)-1-C-(indol-3-yl)glycerol 3-phosphate + L-serine = D-glyceraldehyde 3-phosphate + L-tryptophan + H2O [RHEA:10532]

Pathway: L-tryptophan biosynthesis (amino-acid biosynthesis) in Rubricella aquisinus.
